A KEGG organism pathway
Organism: Gracilinanus agilis (agile gracile opossum) (Eukaryotes > Animals > Mammals > Didelphimorphia)
Derived from the reference map by orthology, which does not show that the pathway is active here.

[Reactions]
- 2-Oxo-3-hydroxy-4-phosphobutanoate <=> O-Phospho-4-hydroxy-L-threonine. O-Phospho-4-hydroxy-L-threonine + 2-Oxoglutarate <=> 2-Oxo-3-hydroxy-4-phosphobutanoate + L-Glutamate (R05085, EC 2.6.1.52). Catalysed by phosphoserine aminotransferase: PSAT1 (123231030).
- Pyridoxine phosphate => Pyridoxal phosphate. Pyridoxine phosphate + Oxygen <=> Hydrogen peroxide + Pyridoxal phosphate (R00278, EC 1.4.3.5). Catalysed by pyridoxamine 5'-phosphate oxidase: PNPO (123244077).
- Pyridoxal => Pyridoxal phosphate. ATP + Pyridoxal <=> ADP + Pyridoxal phosphate (R00174, EC 2.7.1.35). Catalysed by pyridoxine kinase: PDXK (123242469).
- Pyridoxal phosphate => Pyridoxal. Pyridoxal phosphate + H2O <=> Pyridoxal + Orthophosphate (R00173, EC 3.1.3.74). Catalysed by pyridoxal phosphatase: PDXP (123248994); pyridoxal phosphate phosphatase PHOSPHO2: PHOSPHO2 (123239264).
- Pyridoxal => 4-Pyridoxate. Pyridoxal + Oxygen + H2O <=> 4-Pyridoxate + Hydrogen peroxide (R01709, EC 1.2.3.1). Catalysed by aldehyde oxidase: 123241402, 123241403, 123241891, 123242136.
- Pyridoxine <=> Pyridoxal. Pyridoxine + Oxygen <=> Pyridoxal + Hydrogen peroxide (R01711, EC 1.4.3.5). Catalysed by pyridoxamine 5'-phosphate oxidase: PNPO.
- Pyridoxine => Pyridoxine phosphate. ATP + Pyridoxine <=> ADP + Pyridoxine phosphate (R01909, EC 2.7.1.35). Catalysed by pyridoxine kinase: PDXK.
- Pyridoxine phosphate => Pyridoxine. Pyridoxine + Orthophosphate <=> Pyridoxine phosphate + H2O (R01911, EC 3.1.3.74). Catalysed by pyridoxal phosphatase: PDXP; pyridoxal phosphate phosphatase PHOSPHO2: PHOSPHO2.
- Pyridoxamine phosphate => Pyridoxal phosphate. Pyridoxamine phosphate + H2O + Oxygen <=> Pyridoxal phosphate + Ammonia + Hydrogen peroxide (R00277, EC 1.4.3.5). Catalysed by pyridoxamine 5'-phosphate oxidase: PNPO.
- Pyridoxamine <=> Pyridoxal. Pyridoxamine + H2O + Oxygen <=> Pyridoxal + Ammonia + Hydrogen peroxide (R01710, EC 1.4.3.5). Catalysed by pyridoxamine 5'-phosphate oxidase: PNPO.
- Pyridoxamine => Pyridoxamine phosphate. ATP + Pyridoxamine <=> ADP + Pyridoxamine phosphate (R02493, EC 2.7.1.35). Catalysed by pyridoxine kinase: PDXK.
- Pyridoxamine phosphate => Pyridoxamine. Pyridoxamine + Orthophosphate <=> Pyridoxamine phosphate + H2O (R02494, EC 3.1.3.74). Catalysed by pyridoxal phosphatase: PDXP; pyridoxal phosphate phosphatase PHOSPHO2: PHOSPHO2.

Name of this pathway: Vitamin B6 metabolism - Gracilinanus agilis (agile gracile opossum)
KEGG pathway gas00750
Class: Metabolism > Metabolism of cofactors and vitamins
